A KEGG organism pathway
Organism: Chromobacterium vaccinii (Prokaryotes > Bacteria > Betaproteobacteria > Chromobacterium)
The steps and any description are KEGG's general ones. This genome's genes are matched to them by orthology.
Only part of this genome's gene assignments is listed here.

Reactions
2-Hydroxy-5-methyl-cis,cis-muconate <=> 2-Oxo-5-methyl-cis-muconate (R05389, EC 5.3.2.6). Catalysed by 4-oxalocrotonate tautomerase: BKX93_02255.

This pathway is Xylene degradation - Chromobacterium vaccinii.
KEGG pathway cvc00622
Class: Metabolism > Xenobiotics biodegradation and metabolism
